Gut microbiome atlas model msp_1541: Exchange and demand reactions
Organism: unclassified Lachnospiraceae (metagenomic species pangenome msp_1541)
140 reactions.

Boundary reactions, boundary, both ways: Cl-; Cu2+; Mg; Ca2+; H2O; H2; Fe2+; fe3; L-Alanine; L-Arginine; L-Asparagine; L-Aspartate; L-Cysteine; L-Glutamate; L-Glutamine; L-Histidine; L-Isoleucine; L-Leucine; L-Lysine; L-Methionine; L-Phenylalanine; L-Threonine; L-Tryptophan; L-Tyrosine; L-Valine; Glycine; L-Proline; Mn2+; Co2+; Folate; H+; Zn2+; L-Serine.

Boundary reactions, boundary, enters the system: Sulfate; Phosphate; D-Glucose; Adenosine; AMP; Deoxyadenosine; Deoxycytidine; D-Ribose; Heme; HYXN; Inosine; LACT; L-Arabinose; Maltose; Niacin; Pyridoxal; Riboflavin; Sucrose; Thymidine; Thyminose; Uracil; Uridine; PAN; D-Fructose; D-Mannose; L-Rhamnose; beta D-Galactose; Starch; Melibiose.

Boundary reactions, boundary, closed by default: NH3; Nitrite; O2; Amylotriose; BIOT; Cytidine; Cytosine; D-Alanine; Deoxyguanosine; Deoxyinosine; Deoxyuridine; D-Serine; GLUM; Glycerol; GSH; Guanine; Homocysteine; L-Inositol; Ornithine; PPi; XAN; (R)-3-Hydroxybutanoate; 5'-Deoxyadenosine; BET; Calomide; Carnosine; Cbl; Citrate; Cys-Gly; Dulcose; Glycolaldehyde; Maltohexaose; Methanol; N-Acetyl-D-glucosamine; Putrescine; Sorbitol; Spermidine; Taurine; Thiamin; TRHL; Adenine; Nicotinamide; 4-Hydroxybenzoate; D-Glutamate; N-Acetyl-D-mannosamine; Siroheme; Menaquinone 7; 2-Demethylmenaquinone 8; Menaquinone 8; Ubiquinone-8; Neu5Ac; Nicotinamide ribonucleotide; 1,2-Diacyl-sn-glycerol dioctadecanoyl; Oxalate; L-Fucose; Arabinan; Amylose; Melitose; H2O2; NO; Sulfite.

Boundary reactions, boundary, leaves the system: Biomass; D-Lactate; Ethanol; Formate; L-Lactate; Propionate; CO2; Acetate; Succinate; H2S; Acetaldehyde; Choline; Acetoacetate; Formaldehyde; Fumarate; indol; Isovaleric acid.